Gene set: UNKNOWN_FUNCTION_KINASE_PPC:2.1.6
Species: Gossypium arboreum
Database: PlantGSEA
Description: PPC:2.1.6 Unknown Function Kinase

Genes (1):
- Cotton_A_38509
